MapMan bin: Multi-process regulation > Programmed Cell Death (PCD) system > CPR5-CKI signalling pathway
Species: Cucumis sativus L.
Database: MapMan bin assignment (PLAZA 5.0)
Identifier: 27.2.9
Parent bin: Multi-process regulation > Programmed Cell Death (PCD) system
Child terms with annotated genes: Multi-process regulation > Programmed Cell Death (PCD) system > CPR5-CKI signalling pathway > regulatory nucleoporin (CPR5) (1); Multi-process regulation > Programmed Cell Death (PCD) system > CPR5-CKI signalling pathway > cyclin-dependent kinase inhibitor (SIM) (2)

Multi-process regulation > Programmed Cell Death (PCD) system > CPR5-CKI signalling pathway > regulatory nucleoporin (CPR5) (1):
- CsaV3_6G045960

Multi-process regulation > Programmed Cell Death (PCD) system > CPR5-CKI signalling pathway > cyclin-dependent kinase inhibitor (SIM) (2):
CsaV3_2G032750, CsaV3_5G035790
